Organism: Danaus plexippus plexippus. Proteins placed by automatic annotation (unreviewed entries).

Sub-pathway: acetoacetate from (S)-3-hydroxy-3-methylglutaryl-CoA
Step 1 of 1: hydroxymethylglutaryl-CoA lyase (EC 4.1.3.4). Genes: KGM_201755 (A0A212FAD4)
  (3S)-3-hydroxy-3-methylglutaryl-CoA = acetoacetate + acetyl-CoA [RHEA:24404]

Pathway: (S)-3-hydroxy-3-methylglutaryl-CoA degradation (metabolic intermediate metabolism) in Danaus plexippus plexippus.
